EMBL GEMs Crocinitomix catalasitica ATCC 23190: Lysine biosynthesis
Organism: Crocinitomix catalasitica ATCC 23190
3 reactions and 2 genes.
The model file names no subsystems; reactions are grouped by the subsystem or pathway that their identifiers have in BiGG, VMH, KEGG or MetaCyc, so a group may be only a fragment of its pathway.

1. L-2,3,4,5-tetrahydrodipicolinate N2-acetyltransferase, EC 2.3.1.89
   Acetyl-CoA + H2O + 2,3,4,5-Tetrahydrodipicolinate → CoA + N-Acetyl-L-2-amino-6-oxopimelate  (cytosol)
   Genes: WP_027420374.1

2. E N-acetyl-L,L-diaminopimelate aminotransferase, EC 2.6.1.-
   L-Glutamate + N-Acetyl-L-2-amino-6-oxopimelate ⇌ 2-Oxoglutarate + N6-Acetyl-LL-2,6-diaminoheptanedioate  (cytosol)
   Genes: WP_027418472.1

3. N-acetyl-L,L-diaminopimelate deacetylase, EC 3.5.1.47
   H2O + N6-Acetyl-LL-2,6-diaminoheptanedioate ⇌ LL-2,6-Diaminoheptanedioate + Acetate  (cytosol)